Pathway: Peroxisome - Paenarthrobacter nicotinovorans
KEGG pathway pnv04146
Organism: Paenarthrobacter nicotinovorans (Prokaryotes > Bacteria > Actinomycetota > Paenarthrobacter)
The steps and any description are KEGG's general ones. This genome's genes are matched to them by orthology.
Only part of this genome's gene assignments is listed here.
Class: Cellular Processes > Transport and catabolism

Peroxisomes are essential organelles that play a key role in redox signalling and lipid homeostasis. They contribute to many crucial metabolic processes such as fatty acid oxidation, biosynthesis of ether lipids and free radical detoxification. The biogenesis of peroxisomes starts with the early peroxins PEX3, PEX16 and PEX19 and proceeds via several steps. The import of membrane proteins into peroxisomes needs PEX19 for recognition, targeting and insertion via docking at PEX3. Matrix proteins in the cytosol are recognized by peroxisomal targeting signals (PTS) and transported to the docking complex at the peroxisomal membrane. Peroxisomes' deficiencies lead to severe and often fatal inherited peroxisomal disorders (PD). PDs are usually classified in two groups. The first group is disorders of peroxisome biogenesis which include Zellweger syndrome, and the second group is single peroxisomal enzyme deficiencies.

## Genes
JMY29_16860: alanine--glyoxylate aminotransferase family protein [K00830; EC 2.6.1.44, 2.6.1.45, 2.6.1.51]
nudC (JMY29_13155): NAD+ diphosphatase [K03426; EC 3.6.1.22]
JMY29_09850: superoxide dismutase [K04564; EC 1.15.1.1]
